Heme biosynthesis in Hydrogenimonas

Genome GCA_003945285.1 (Campylobacterota); 12 of 14 orthologous groups present.

- GlnS, Glutamyl-tRNA synthetase (COG0008; EC 6.1.1.17): NNO_0142 (BBG64844.1, 466 aa), NNO_1328 (BBG66031.1, 432 aa)
  tRNA(Glu) + L-glutamate + ATP = L-glutamyl-tRNA(Glu) + AMP + diphosphate
- HemA, Glutamyl-tRNA reductase (COG0373; EC 1.2.1.70): NNO_0910 (BBG65613.1, 435 aa)
  (S)-4-amino-5-oxopentanoate + tRNA(Glu) + NADP(+) = L-glutamyl-tRNA(Glu) + NADPH + H(+)
- HemL, Glutamate-1-semialdehyde aminotransferase (COG0001; EC 5.4.3.8): NNO_1287 (BBG65990.1, 427 aa)
  (S)-4-amino-5-oxopentanoate = 5-aminolevulinate
- HemB, Delta-aminolevulinic acid dehydratase (porphobilinogen synthase) (COG0113; EC 4.2.1.24): NNO_0355 (BBG65058.1, 321 aa)
  2 5-aminolevulinate = porphobilinogen + 2 H2O + H(+)
- HemC, Porphobilinogen deaminase (COG0181; EC 2.5.1.61): NNO_0914 (BBG65617.1, 318 aa)
  4 porphobilinogen + H2O = hydroxymethylbilane + 4 NH4(+)
- HemD, Uroporphyrinogen-III synthase (COG1587; EC 4.2.1.75): NNO_0431 (BBG65134.1, 202 aa)
  hydroxymethylbilane = uroporphyrinogen III + H2O
- HemE, Uroporphyrinogen-III decarboxylase (COG0407; EC 4.1.1.37): NNO_1668 (BBG66371.1, 340 aa)
  uroporphyrinogen III + 4 H(+) = coproporphyrinogen III + 4 CO2
- HemN, Coproporphyrinogen III oxidase, SAM-dependent (COG0635; EC 1.3.98.3): NNO_0368 (BBG65071.1, 455 aa), NNO_0745 (BBG65448.1, 355 aa)
  coproporphyrinogen III + 2 S-adenosyl-L-methionine = protoporphyrinogen IX + 2 5'-deoxyadenosine + 2 L-methionine + 2 CO2
- FldA, Protoporphyrinogen IX dehydrogenase (menaquionone) (COG0716; EC 1.3.5.3): NNO_1998 (BBG66701.1, 178 aa)
  protoporphyrinogen IX + 3 a quinone = protoporphyrin IX + 3 a quinol
- HemJ, Protoporphyrinogen oxidase HemJ (COG1981; EC 1.3.99.-): NNO_0061 (BBG64763.1, 55 aa)
- HemH, Protoheme ferro-lyase (ferrochelatase) (COG0276; EC 4.99.1.1): NNO_1021 (BBG65724.1, 305 aa)
- CysG2, Siroheme synthase (precorrin-2 oxidase/ferrochelatase domain) (COG1648; EC 1.3.1.76): NNO_0553 (BBG65256.1, 194 aa)
  precorrin-2 + NAD(+) = sirohydrochlorin + NADH + 2 H(+)
Not found in this genome: HemF (COG0408), HemY (COG1232)
